CDP-diacylglycerol biosynthesis in Halovibrio variabilis

Class: Phospholipid metabolism. Proteins placed by automatic annotation (unreviewed entries).

Sub-pathway: CDP-diacylglycerol from sn-glycerol 3-phosphate
Step 3 of 3: phosphatidate cytidylyltransferase (EC 2.7.7.41). Genes: cdsA-1 (HVA01_17580, A0A511USE7)
  a 1,2-diacyl-sn-glycero-3-phosphate + CTP + H(+) = a CDP-1,2-diacyl-sn-glycerol + diphosphate [RHEA:16229]
